Peptide metabolism in Lactobacillus pobuzihii E100301 KCTC 13174
Subsystem of AGORA2 Lactobacillus pobuzihii E100301 KCTC 13174, a genome-scale metabolic model of Lactobacillus pobuzihii E100301 KCTC 13174, version 2.01. It holds 18 reactions and 3 genes.
Reactions are grouped by the subsystem they have in other AGORA2 strains.

1. Hydrolysis of L-alanyl-L-aspartate (ALAASP1c), EC 3.4.11.23
   L-alanyl-L-aspartate + H2O ⇌ L-alanine + L-aspartate  (cytoplasm)
   Genes: LACPOB_RS0100115 or LACPOB_RS0105040 or LACPOB_RS0107605

2. Hydrolysis of L-alanyl-L-glutamine (ALAGLN1c), EC 3.4.11.23
   L-alanyl-L-glutamine + H2O ⇌ L-alanine + L-glutamine  (cytoplasm)
   Genes: LACPOB_RS0105040 or LACPOB_RS0100115 or LACPOB_RS0107605

3. Hydrolysis of L-alanyl-L-glutamate (ALAGLU1c), EC 3.4.11.23
   L-alanyl-L-glutamate + H2O ⇌ L-alanine + L-glutamate  (cytoplasm)
   Genes: LACPOB_RS0100115 or LACPOB_RS0105040 or LACPOB_RS0107605

4. Hydrolysis of L-alanylglycine (ALAGLY1c), EC 3.4.11.23
   L-alanylglycine + H2O ⇌ L-alanine + Glycine  (cytoplasm)
   Genes: LACPOB_RS0105040 or LACPOB_RS0100115 or LACPOB_RS0107605

5. Hydrolysis of L-alanyl-L-histidine (ALAHIS1c), EC 3.4.11.23
   L-alanyl-L-histidine + H2O ⇌ L-alanine + L-histidine  (cytoplasm)
   Genes: LACPOB_RS0100115 or LACPOB_RS0105040 or LACPOB_RS0107605

6. Hydrolysis of L-alanyl-L-leucine (ALALEU1c), EC 3.4.11.23
   L-alanyl-L-leucine + H2O ⇌ L-alanine + L-leucine  (cytoplasm)
   Genes: LACPOB_RS0100115 or LACPOB_RS0105040 or LACPOB_RS0107605

7. Hydrolysis of L-alanyl-L-threonine (ALATHR1c), EC 3.4.11.23
   L-alanyl-L-threonine + H2O ⇌ L-alanine + L-threonine  (cytoplasm)
   Genes: LACPOB_RS0100115 or LACPOB_RS0105040 or LACPOB_RS0107605

8. Hydrolysis of L-methionyl-L-alanine (METALA1c), EC 3.4.11.23
   H2O + L-methionyl-L-alanine ⇌ L-alanine + L-methionine  (cytoplasm)
   Genes: LACPOB_RS0100115 or LACPOB_RS0105040 or LACPOB_RS0107605

9. Hydrolysis of Glycyl-L-methionine (GLYMET1c), EC 3.4.11.23
   Glycyl-L-methionine + H2O ⇌ Glycine + L-methionine  (cytoplasm)
   Genes: LACPOB_RS0105040 or LACPOB_RS0100115 or LACPOB_RS0107605

10. Hydrolysis of Glycyl-L-asparagine (GLYASN1c), EC 3.4.11.23
   Glycyl-L-asparagine + H2O ⇌ L-asparagine + Glycine  (cytoplasm)
   Genes: LACPOB_RS0105040 or LACPOB_RS0100115 or LACPOB_RS0107605

11. Hydrolysis of Glycyl-L-aspartate (GLYASP1c), EC 3.4.11.23
   Glycyl-L-aspartate + H2O ⇌ L-aspartate + Glycine  (cytoplasm)
   Genes: LACPOB_RS0105040 or LACPOB_RS0100115 or LACPOB_RS0107605

12. Hydrolysis of Glycyl-L-glutamine (GLYGLN1c), EC 3.4.11.23
   Glycyl-L-glutamine + H2O ⇌ L-glutamine + Glycine  (cytoplasm)
   Genes: LACPOB_RS0100115 or LACPOB_RS0105040 or LACPOB_RS0107605

13. Hydrolysis of Glycyl-L-glutamate (GLYGLU1c), EC 3.4.11.23
   Glycyl-L-glutamate + H2O ⇌ L-glutamate + Glycine  (cytoplasm)
   Genes: LACPOB_RS0105040 or LACPOB_RS0100115 or LACPOB_RS0107605

14. Hydrolysis of Glycylleucine (GLYLEUHYDROc), EC 3.4.11.2
   Glycylleucine + H2O ⇌ Glycine + L-leucine  (cytoplasm)
   Genes: LACPOB_RS0105040 or LACPOB_RS0100115 or LACPOB_RS0107605

15. Hydrolysis of Glycylphenylalanine (GLYPHEHYc), EC 3.4.11.2
   Glycylphenylalanine + H2O ⇌ Glycine + L-phenylalanine  (cytoplasm)
   Genes: LACPOB_RS0100115 or LACPOB_RS0105040 or LACPOB_RS0107605

16. Hydrolysis of Prolylglycine (GLYPROPRO1c), EC 3.4.13.18
   Glycylproline + H2O ⇌ Glycine + L-proline  (cytoplasm)
   Genes: LACPOB_RS0105040 or LACPOB_RS0100115 or LACPOB_RS0107605

17. Hydrolysis of Glycyl-L-tyrosine (GLYTYR1c), EC 3.4.11.23
   Glycyl-L-tyrosine + H2O ⇌ Glycine + L-tyrosine  (cytoplasm)
   Genes: LACPOB_RS0100115 or LACPOB_RS0105040 or LACPOB_RS0107605

18. Gly-Cys aminopeptidase (AMPTASEGC)
   Gly-Cys + H2O → L-cysteine + Glycine  (cytoplasm)
   Genes: LACPOB_RS0105040 or LACPOB_RS0100115 or LACPOB_RS0107605